RNA processing > RNA homeostasis > mRNA stress granule formation > stress granule assembly factor (UBP1)
Lotus japonicus, MapMan bin assignment (MapMan store resource 543)

Identifier: 16.4.9.3
Parent bin: RNA processing > RNA homeostasis > mRNA stress granule formation

Genes assigned to this bin (3):
- lotjagi1g1v0396400
- lotjagi3g1v0411700
- lotjagi4g1v0322500
